Steroid hormone biosynthesis in Candida orthopsilosis (strain 90-125)
Subsystem of Path2Models BMID000000142508, a genome-scale metabolic model of Candida orthopsilosis (strain 90-125). It holds 4 reactions and 1 gene.
The model assigns no subsystems; reactions are grouped by the KEGG pathway of their KEGG reaction, so a group may be only a fragment of its pathway. Arrows are two-way because the pipeline did not curate directions.

reaction | equation | compartment | EC | gene rule | PMID
Estradiol-17beta:NAD+ 17-oxidoreductase | H(+) + NADH(2-) + estrone <-> 17beta-estradiol + NAD(+) | intracellular | 1.1.1.51, 1.1.1.62 | CORT_0D05140 | -
Estradiol-17beta:NADP+ 17-oxidoreductase | H(+) + estrone + NADPH <-> 17beta-estradiol + NADP(+) | intracellular | 1.1.1.51, 1.1.1.62 | CORT_0D05140 | -
Estriol:NADP+ 17-oxidoreductase | H(+) + 16alpha-hydroxyestrone + NADPH <-> estriol + NADP(+) | intracellular | 1.1.1.62 | CORT_0D05140 | -
Estriol:NAD+ 17-oxidoreductase | H(+) + NADH(2-) + 16alpha-hydroxyestrone <-> estriol + NAD(+) | intracellular | 1.1.1.62 | CORT_0D05140 | -